AGORA2 Lachnospiraceae nov ERR1022289: Glyoxylate and dicarboxylate metabolism
Organism: Lachnospiraceae nov ERR1022289
3 reactions and 4 genes.
Reactions are grouped by the subsystem they have in other AGORA2 strains.

reaction | equation | compartment | EC | gene rule | PMID
GLXO1: Glyoxylate Oxidase | glyoxylate + H2O + NAD+ -> 2 H+ + NADH + oxalate(2-) | cytoplasm | - | ERR1022289.contigs.RAST.CDS.2367 | -
PGLYCP: Phosphoglycolate Phosphatase | 2-phosphonatoglycolate(3-) + H2O -> glycolate + phosphate | cytoplasm | 3.1.3.18 | ERR1022289.contigs.RAST.CDS.2450 | -
TARTD: L(+)-tartrate dehydratase | L-tartrate -> H2O + Oxaloacetate | cytoplasm | 4.2.1.32 | ERR1022289.contigs.RAST.CDS.1075 or ERR1022289.contigs.RAST.CDS.1076 | -

Genes: ERR1022289.contigs.RAST.CDS.2367, ERR1022289.contigs.RAST.CDS.2450, ERR1022289.contigs.RAST.CDS.1075, ERR1022289.contigs.RAST.CDS.1076